folate polyglutamylation II

Organism: Zea mays CML247
Source: MaizeGDB_E2P2_CML247 E2P2 pathway table (computationally predicted pathway/genome database)

Identifier: PWY-2161B-PMN
Pathway class: Folate Biosynthesis
Linked pathways: tetrahydrofolate biosynthesis II

Summary (from the reference record of this pathway):
General background: Folates represent key compounds involved in one-carbon metabolism including the biosynthesis of methionine, purines, thymidylate and panthotenate [PMID 11337394]. In general, tetrahydrofolates have a γ-linked polyglutamyl tail with up to seven residues linked to the first glutamate which are subject to ongoing synthesis and turnover [PMID 11960743]. The polyglutamyl tail has been discussed as critical pre-condition for enzyme activity; whereas in contrast to that most carriers prefer monoglutamates [PMID 11310973] About the pathway: There are two enzymes involved in this pathway, the folylpolyglutamate synthase that catalyzes the conversion of folates to polyglutamates and the γ-glutamyl hydrolase (also referred to as pteroyl-γ-glutamyl hydrolase that catalyzes the opposite reaction. Both folypolylglutamate synthase and γ-glutamyl hydrolase exist in Arabidopsis as small gene families. Three cDNA's encoded for folylpolyglutamate synthetase activity (FPGS) but did not exhibit any dihydrofolate synthetase activity (DHFS). The FPGS in generating the polyglutamylated isoforms prevent the transport of unconjugated tetrahydrofolates and process their cell-compartment-dependent biosynthesis [PMID 11752472]. The γ-glutamyl hydrolase has been shown to exist in Arabidopsis in a small family of genes that are tandemly arranged on chromosome 1. Two out of those three genes encoding for the hydrolase have been recombinant expressed and partially characterized in E. coli. They differ in terms of their cleavage pattern indicating that they may complement each other in hydrolyzing the polyglutamyl tail in vivo [PMID 15961386]. It is also interesting to notice the finding that folate deglutamylation may occur extracellularly in plants although the physiological meaning remains to be determined [PMID 8912628].

Steps:
1. a tetrahydrofolate + n-1 H2O => 5,6,7,8-tetrahydrofolate + n-1 L-glutamate (EC 3.4.19.9; RXN-3741)
   enzyme: folate gamma-glutamyl hydrolase, encoded by Zm00023ab112450, Zm00023ab274150, Zm00023ab364040
   follows step 2
2. a folylpolyglutamate(n) + L-glutamate + ATP => a folylpolyglutamate(n) + phosphate + ADP (EC 6.3.2.17; RXN-3742)
   enzyme: tetrahydrofolate synthase, encoded by Zm00023ab018850, Zm00023ab046030, Zm00023ab307790, Zm00023ab415430

Genes (7): Zm00023ab112450, Zm00023ab274150, Zm00023ab364040, Zm00023ab018850, Zm00023ab046030, Zm00023ab307790, Zm00023ab415430
